One CAZy family.
Mechanism: Retaining a
Clan: GH-J
3D Structure Status: 5-fold β-propeller
Catalytic Nucleophile/Base: Asp
Catalytic Proton Donor: Glu

Activities (name, then the residues and bonds around the reacting bond, then the reactant):
EC 2.4.1.9: inulosucrase [bDFruf 2,1 bDFruf 2,1 bDFruf a-2,1-aDGlcp]
EC 2.4.1.10: levansucrase [bDFruf 2,6 bDFruf 2,6 bDFruf a-2,1-aDGlcp]
Characterized enzymes:
levansucrase (SacB), EC 2.4.1.10 - Bacillus amyloliquefaciens; GenBank CAA37179.1; UniProt P21130
levansucrase (SacB), EC 2.4.1.10 - Bacillus amyloliquefaciens MS941; GenBank ACD39394.1; UniProt B2ZHW0
levansucrase (Bl_SacB), EC 2.4.1.10 - Bacillus licheniformis 8-37-0-1; GenBank AGZ16261.1; UniProt H6UZK4
levansucrase (LsbL), EC 2.4.1.10 - Bacillus licheniformis BK1; GenBank ATJ00090.1; UniProt A0A291NLD6
levansucrase (LsbL), EC 2.4.1.10 - Bacillus licheniformis BK2; GenBank ATJ00091.1; UniProt A0A291NLD3
levansucrase (SacB,BSUW23_16930), EC 2.4.1.10 - Bacillus spizizenii str. W23; GenBank ADM39421.1; UniProt E0U3I0
levansucrase (SacB;BSU34450), EC 2.4.1.10 - Bacillus subtilis subsp. subtilis str. 168; GenBank CAA26513.1; UniProt A0PFL2, P05655; PDB 1OYG, 1PT2, 2VDT, 3BYJ, 3BYK, 3BYL, 3BYN, 6PWQ, 6VHQ
levansucrase, EC 2.4.1.10 - Clostridium arbusti SL206; GenBank WP_010237336.1
levansucrase (FtfA), EC 2.4.1.10 - Fructilactobacillus sanfranciscensis TMW 1.392; GenBank CAD48195.1; UniProt Q70XJ9
levansucrase (SacB;SurB), EC 2.4.1.10 - Geobacillus stearothermophilus ATCC 12980; GenBank AAB97111.1; UniProt P94468
inulosucrase (InuCA; HPT00_09785), EC 2.4.1.9 - Lactobacillus crispatus Mu5; GenBank XVJ73692.1; UniProt A0A4Q0LP52
levansucrase (LevG), EC 2.4.1.10 - Lactobacillus gasseri DSM 20077; GenBank ACZ67287.1; UniProt D3WYW0
inulosucrase (InuGB), EC 2.4.1.9 - Lactobacillus gasseri DSM 20604; GenBank ACZ67286.1; UniProt D3WYV9
inulosucrase (FOC57_05775; Laje-ISase), EC 2.4.1.9 - Lactobacillus jensenii FDAARGOS_749; GenBank QGR96269.1
inulosucrase (InuJ;LJ0913), EC 2.4.1.9 - Lactobacillus johnsonii NCC 533; GenBank AAS08734.1; UniProt Q74K42; PDB 2YFR, 2YFS, 2YFT
inulosucrase (IslA), EC 2.4.1.9 - Leuconostoc citreum CW28; GenBank AAO25086.1; UniProt Q7X481
levansucrase (LmLEVS), EC 2.4.1.10 - Leuconostoc mesenteroides MTCC 10508; GenBank QAU55073.1; UniProt A0A481MY41
levansucrase (LevS), EC 2.4.1.10 - Leuconostoc mesenteroides NRRL B-512 F; GenBank AAY19523.1; UniProt Q1L7R6
levansucrase (LevC;LEUM_1410), EC 2.4.1.10 - Leuconostoc mesenteroides subsp. mesenteroides ATCC 8293; GenBank ABJ62503.1; UniProt Q03WB9
inulosucrase (Inu;FtfA), EC 2.4.1.9 - Limosilactobacillus reuteri 121; GenBank AAN05575.1; UniProt A0A7X2FZN4, Q8GP32; PDB 8XVP, 8XVQ, 8XVR
levansucrase (Lev;FtfB), EC 2.4.1.10 - Limosilactobacillus reuteri 121; GenBank AAO14618.1; UniProt Q8GGV4
levansucrase (SacB), EC 2.4.1.10 - Paenibacillus polymyxa P3; GenBank CAB39327.1; UniProt Q9Z5E5
levansucrase (SacB; BMD_1536; LS19), EC 2.4.1.10 - Priestia megaterium DSM 319; GenBank ADF38395.1; UniProt D5DC07; PDB 3OM2, 3OM4, 3OM5, 3OM6, 3OM7
levansucrase (FTF), EC 2.4.1.10 - Streptococcus mutans GS5; GenBank AAA88584.1; UniProt P11701
levansucrase (Ftf), EC 2.4.1.10 - Streptococcus salivarius ATCC 25975; GenBank AAA71925.1; UniProt A0A0F3HMB8, Q55242
fructansucrase (Ftf), EC 2.4.1.9 - Weissella confusa MBFCNC-2(1); GenBank ADB27748.1; UniProt D2WS87

Together, these records describe Glycoside Hydrolase family GH68_1.